# Or11l3
Organism: Mus musculus (translated from human by orthology)
Evidence: text mining, prediction, high-throughput screens or automatic expansion of pathway diagrams; not curated as such by hand
Identifier: Q5NCD0

Text-mined or predicted regulation:
- Transcription factors without a cited paper, each regulates transcription of Or11l3: Foxa1 [PAZAR, DoRothEA confidence D]